Redox homeostasis > tocopherol biosynthesis > phytol kinase (VTE5)
Lonicera japonica, MapMan bin assignment (PLAZA 5.0)

Identifier: 10.6.7
Parent bin: Redox homeostasis > tocopherol biosynthesis

Genes assigned to this bin (3):
- Lj1A130T36
- Lj2A1088T45
- Lj2A25T40
